# Sulfur metabolism - Imperialibacter sp. tig00000051
KEGG pathway imp00920
Organism: Imperialibacter sp. tig00000051 (Prokaryotes > Bacteria > Bacteroidota > Imperialibacter)
The steps and any description are KEGG's general ones. This genome's genes are matched to them by orthology.
Only part of this genome's gene assignments is listed here.
Class: Metabolism > Energy metabolism

## Reactions
- Sulfate <=> Adenylyl sulfate. ATP + Sulfate <=> Diphosphate + Adenylyl sulfate (R00529, EC 2.7.7.4). Catalysed by sulfate adenylyltransferase subunit 1: cysN (ACMVP2_11470); sulfate adenylyltransferase subunit 2: cysD (ACMVP2_11475).
- Adenylyl sulfate => 3'-Phosphoadenylyl sulfate. ATP + Adenylyl sulfate <=> ADP + 3'-Phosphoadenylyl sulfate (R00509, EC 2.7.1.25). Catalysed by adenylylsulfate kinase: cysC (ACMVP2_11480).
- 3'-Phosphoadenylyl sulfate => Adenylyl sulfate. 3'-Phosphoadenylyl sulfate + H2O <=> Adenylyl sulfate + Orthophosphate (R00508, EC 3.1.3.7). Catalysed by 3'(2'), 5'-bisphosphate nucleotidase: cysQ (ACMVP2_11465).
